L-histidine biosynthesis in Enorma massiliensis

Class: Amino-acid biosynthesis. Proteins placed by automatic annotation (unreviewed entries).

Sub-pathway: L-histidine from 5-phospho-alpha-D-ribose 1-diphosphate
Step 2 of 9: phosphoribosyl-ATP diphosphatase (EC 3.6.1.31). Genes: hisE (B5G21_07740, A0A1Y3U0Q9)
  1-(5-phospho-beta-D-ribosyl)-ATP + H2O = 1-(5-phospho-beta-D-ribosyl)-5'-AMP + diphosphate + H(+) [RHEA:22828]
Step 3 of 9: phosphoribosyl-AMP cyclohydrolase (EC 3.5.4.19); phosphoribosyl-ATP diphosphatase (EC 3.6.1.31). Genes: hisI (B5G21_07735, A0A1Y3U2E4)
  1-(5-phospho-beta-D-ribosyl)-5'-AMP + H2O = 1-(5-phospho-beta-D-ribosyl)-5-[(5-phospho-beta-D-ribosylamino)methylideneamino]imidazole-4-carboxamide [RHEA:20049]
  1-(5-phospho-beta-D-ribosyl)-ATP + H2O = 1-(5-phospho-beta-D-ribosyl)-5'-AMP + diphosphate + H(+) [RHEA:22828]
Step 4 of 9: 1-(5-phosphoribosyl)-5-[(5-phosphoribosylamino)methylideneamino]imidazole-4-carboxamide isomerase (EC 5.3.1.16). Genes: hisA (B5G21_07725, A0A1Y3U0P9)
  1-(5-phospho-beta-D-ribosyl)-5-[(5-phospho-beta-D-ribosylamino)methylideneamino]imidazole-4-carboxamide = 5-[(5-phospho-1-deoxy-D-ribulos-1-ylimino)methylamino]-1-(5-phospho-beta-D-ribosyl)imidazole-4-carboxamide [RHEA:15469]
Step 5 of 9: imidazole glycerol-phosphate synthase (EC 4.3.2.10). Genes: hisF (B5G21_07730, A0A1Y3U0S2)
  5-[(5-phospho-1-deoxy-D-ribulos-1-ylimino)methylamino]-1-(5-phospho-beta-D-ribosyl)imidazole-4-carboxamide + L-glutamine = D-erythro-1-(imidazol-4-yl)glycerol 3-phosphate + 5-amino-1-(5-phospho-beta-D-ribosyl)imidazole-4-carboxamide + L-glutamate + H(+) [RHEA:24793]
Step 5 of 9: imidazole glycerol-phosphate synthase (EC 4.3.2.10); glutaminase (EC 3.5.1.2). Genes: hisH (B5G21_07720, A0A1Y3U0M0)
  5-[(5-phospho-1-deoxy-D-ribulos-1-ylimino)methylamino]-1-(5-phospho-beta-D-ribosyl)imidazole-4-carboxamide + L-glutamine = D-erythro-1-(imidazol-4-yl)glycerol 3-phosphate + 5-amino-1-(5-phospho-beta-D-ribosyl)imidazole-4-carboxamide + L-glutamate + H(+) [RHEA:24793]
  L-glutamine + H2O = L-glutamate + NH4(+) [RHEA:15889]
Step 6 of 9: imidazoleglycerol-phosphate dehydratase (EC 4.2.1.19). Genes: hisB (B5G21_07715, A0A1Y3U0T2)
  D-erythro-1-(imidazol-4-yl)glycerol 3-phosphate = 3-(imidazol-4-yl)-2-oxopropyl phosphate + H2O [RHEA:11040]
Step 7 of 9: histidinol-phosphate transaminase (EC 2.6.1.9). Genes: hisC (B5G21_07710, A0A1Y3UAJ9)
  L-histidinol phosphate + 2-oxoglutarate = 3-(imidazol-4-yl)-2-oxopropyl phosphate + L-glutamate [RHEA:23744]
Step 8 of 9: histidinol-phosphatase (EC 3.1.3.15). Genes: B5G21_06775 (A0A1Y3U167)
  L-histidinol phosphate + H2O = L-histidinol + phosphate [RHEA:14465]
Step 9 of 9: histidinol dehydrogenase (EC 1.1.1.23). Genes: hisD (B5G21_07705, A0A1Y3U7F2)
  L-histidinol + 2 NAD(+) + H2O = L-histidine + 2 NADH + 3 H(+) [RHEA:20641]

Not placed at a step:
Other members. Genes: B5G21_07695 (A0A1Y3U5G0)
